A KEGG organism pathway
Organism: Pseudomonas trivialis (Prokaryotes > Bacteria > other Gammaproteobacteria > Pseudomonas)
Derived from the reference map by orthology, which does not show that the pathway is active here.

Reaction sequence 1:
1. Acetyl-[acyl-carrier protein] + Malonyl-[acyl-carrier protein] => Acetoacetyl-[acp]. Acetyl-[acyl-carrier protein] + Malonyl-[acyl-carrier protein] <=> Acetoacetyl-[acp] + CO2 + Acyl-carrier protein (R04355, EC 2.3.1.179, 2.3.1.41). Catalysed by 3-oxoacyl-[acyl-carrier-protein] synthase I: AA957_05045, AA957_11960; 3-oxoacyl-[acyl-carrier-protein] synthase II: AA957_00145, AA957_11975, AA957_21340.
2. Acetoacetyl-[acp] <=> (3R)-3-Hydroxybutanoyl-[acyl-carrier protein]. (3R)-3-Hydroxybutanoyl-[acyl-carrier protein] + NADP+ <=> Acetoacetyl-[acp] + NADPH + H+ (R04533, EC 1.1.1.100). Catalysed by 3-oxoacyl-[acyl-carrier protein] reductase: AA957_04395, AA957_13200, fabG (AA957_11970), AA957_08605, AA957_08610, fabG (AA957_10810), fabG (AA957_27470), fabG (AA957_21330), AA957_21605, AA957_24865.
3. (3R)-3-Hydroxybutanoyl-[acyl-carrier protein] <=> But-2-enoyl-[acyl-carrier protein]. (3R)-3-Hydroxybutanoyl-[acyl-carrier protein] <=> But-2-enoyl-[acyl-carrier protein] + H2O (R04428, EC 4.2.1.59). Catalysed by 3-hydroxyacyl-[acyl-carrier protein] dehydratase / trans-2-decenoyl-[acyl-carrier protein] isomerase: AA957_05040; 3-hydroxyacyl-[acyl-carrier-protein] dehydratase: AA957_07700.
4. But-2-enoyl-[acyl-carrier protein] <=> Butyryl-[acp]. Butyryl-[acp] + NAD+ <=> But-2-enoyl-[acyl-carrier protein] + NADH + H+ (R04429, EC 1.3.1.9). Catalysed by enoyl-[acyl-carrier protein] reductase / trans-2-enoyl-CoA reductase (NAD+): AA957_06075.
5. Butyryl-[acp] + Malonyl-[acyl-carrier protein] => 3-Oxohexanoyl-[acp]. Butyryl-[acp] + Malonyl-[acyl-carrier protein] <=> 3-Oxohexanoyl-[acp] + CO2 + Acyl-carrier protein (R04952, EC 2.3.1.179, 2.3.1.41). Catalysed by 3-oxoacyl-[acyl-carrier-protein] synthase I: AA957_05045, AA957_11960; 3-oxoacyl-[acyl-carrier-protein] synthase II: AA957_00145, AA957_11975, AA957_21340.
6. 3-Oxohexanoyl-[acp] <=> (3R)-3-Hydroxyhexanoyl-[acyl-carrier protein]. (3R)-3-Hydroxyhexanoyl-[acyl-carrier protein] + NADP+ <=> 3-Oxohexanoyl-[acp] + NADPH + H+ (R04953, EC 1.1.1.100). Catalysed by 3-oxoacyl-[acyl-carrier protein] reductase: AA957_04395, AA957_13200, fabG, AA957_08605, AA957_08610, AA957_21605, AA957_24865.
7. (3R)-3-Hydroxyhexanoyl-[acyl-carrier protein] <=> trans-Hex-2-enoyl-[acp]. (3R)-3-Hydroxyhexanoyl-[acyl-carrier protein] <=> trans-Hex-2-enoyl-[acp] + H2O (R04954, EC 4.2.1.59). Catalysed by 3-hydroxyacyl-[acyl-carrier protein] dehydratase / trans-2-decenoyl-[acyl-carrier protein] isomerase: AA957_05040; 3-hydroxyacyl-[acyl-carrier-protein] dehydratase: AA957_07700.
8. trans-Hex-2-enoyl-[acp] <=> Hexanoyl-[acp]. Hexanoyl-[acp] + NAD+ <=> trans-Hex-2-enoyl-[acp] + NADH + H+ (R04955, EC 1.3.1.9). Catalysed by enoyl-[acyl-carrier protein] reductase / trans-2-enoyl-CoA reductase (NAD+): AA957_06075.
9. Hexanoyl-[acp] + Malonyl-[acyl-carrier protein] => 3-Oxooctanoyl-[acp]. Hexanoyl-[acp] + Malonyl-[acyl-carrier protein] <=> 3-Oxooctanoyl-[acp] + CO2 + Acyl-carrier protein (R04957, EC 2.3.1.179, 2.3.1.41). Catalysed by 3-oxoacyl-[acyl-carrier-protein] synthase I: AA957_05045, AA957_11960; 3-oxoacyl-[acyl-carrier-protein] synthase II: AA957_00145, AA957_11975, AA957_21340.
10. 3-Oxooctanoyl-[acp] <=> (3R)-3-Hydroxyoctanoyl-[acyl-carrier protein]. (3R)-3-Hydroxyoctanoyl-[acyl-carrier protein] + NADP+ <=> 3-Oxooctanoyl-[acp] + NADPH + H+ (R04536, EC 1.1.1.100). Catalysed by 3-oxoacyl-[acyl-carrier protein] reductase: AA957_04395, AA957_13200, fabG, AA957_08605, AA957_08610, AA957_21605, AA957_24865.
11. (3R)-3-Hydroxyoctanoyl-[acyl-carrier protein] <=> trans-Oct-2-enoyl-[acp]. (3R)-3-Hydroxyoctanoyl-[acyl-carrier protein] <=> trans-Oct-2-enoyl-[acp] + H2O (R04537, EC 4.2.1.59). Catalysed by 3-hydroxyacyl-[acyl-carrier protein] dehydratase / trans-2-decenoyl-[acyl-carrier protein] isomerase: AA957_05040; 3-hydroxyacyl-[acyl-carrier-protein] dehydratase: AA957_07700.
12. trans-Oct-2-enoyl-[acp] <=> Octanoyl-[acp]. Octanoyl-[acp] + NAD+ <=> trans-Oct-2-enoyl-[acp] + NADH + H+ (R04958, EC 1.3.1.9). Catalysed by enoyl-[acyl-carrier protein] reductase / trans-2-enoyl-CoA reductase (NAD+): AA957_06075.
13. Octanoyl-[acp] + Malonyl-[acyl-carrier protein] => 3-Oxodecanoyl-[acp]. Octanoyl-[acp] + Malonyl-[acyl-carrier protein] <=> 3-Oxodecanoyl-[acp] + CO2 + Acyl-carrier protein (R04960, EC 2.3.1.179, 2.3.1.41). Catalysed by 3-oxoacyl-[acyl-carrier-protein] synthase I: AA957_05045, AA957_11960; 3-oxoacyl-[acyl-carrier-protein] synthase II: AA957_00145, AA957_11975, AA957_21340.
14. 3-Oxodecanoyl-[acp] <=> (3R)-3-Hydroxydecanoyl-[acyl-carrier protein]. (3R)-3-Hydroxydecanoyl-[acyl-carrier protein] + NADP+ <=> 3-Oxodecanoyl-[acp] + NADPH (R04534, EC 1.1.1.100). Catalysed by 3-oxoacyl-[acyl-carrier protein] reductase: AA957_04395, AA957_13200, fabG, AA957_08605, AA957_08610, AA957_21605, AA957_24865.
15. (3R)-3-Hydroxydecanoyl-[acyl-carrier protein] <=> trans-Dec-2-enoyl-[acp]. (3R)-3-Hydroxydecanoyl-[acyl-carrier protein] <=> trans-Dec-2-enoyl-[acp] + H2O (R04535, EC 4.2.1.59). Catalysed by 3-hydroxyacyl-[acyl-carrier protein] dehydratase / trans-2-decenoyl-[acyl-carrier protein] isomerase: AA957_05040; 3-hydroxyacyl-[acyl-carrier-protein] dehydratase: AA957_07700.
16. trans-Dec-2-enoyl-[acp] <=> Decanoyl-[acp]. Decanoyl-[acp] + NAD+ <=> trans-Dec-2-enoyl-[acp] + NADH + H+ (R04961, EC 1.3.1.9). Catalysed by enoyl-[acyl-carrier protein] reductase / trans-2-enoyl-CoA reductase (NAD+): AA957_06075.
17. Decanoyl-[acp] + Malonyl-[acyl-carrier protein] => 3-Oxododecanoyl-[acp]. Decanoyl-[acp] + Malonyl-[acyl-carrier protein] <=> 3-Oxododecanoyl-[acp] + CO2 + Acyl-carrier protein (R04963, EC 2.3.1.179, 2.3.1.41). Catalysed by 3-oxoacyl-[acyl-carrier-protein] synthase I: AA957_05045, AA957_11960; 3-oxoacyl-[acyl-carrier-protein] synthase II: AA957_00145, AA957_11975, AA957_21340.
18. 3-Oxododecanoyl-[acp] <=> (3R)-3-Hydroxydodecanoyl-[acyl-carrier protein]. (3R)-3-Hydroxydodecanoyl-[acyl-carrier protein] + NADP+ <=> 3-Oxododecanoyl-[acp] + NADPH + H+ (R04964, EC 1.1.1.100). Catalysed by 3-oxoacyl-[acyl-carrier protein] reductase: AA957_04395, AA957_13200, fabG, AA957_08605, AA957_08610, AA957_21605, AA957_24865.
19. (3R)-3-Hydroxydodecanoyl-[acyl-carrier protein] <=> trans-Dodec-2-enoyl-[acp]. (3R)-3-Hydroxydodecanoyl-[acyl-carrier protein] <=> trans-Dodec-2-enoyl-[acp] + H2O (R04965, EC 4.2.1.59). Catalysed by 3-hydroxyacyl-[acyl-carrier protein] dehydratase / trans-2-decenoyl-[acyl-carrier protein] isomerase: AA957_05040; 3-hydroxyacyl-[acyl-carrier-protein] dehydratase: AA957_07700.
20. trans-Dodec-2-enoyl-[acp] <=> Dodecanoyl-[acyl-carrier protein]. Dodecanoyl-[acyl-carrier protein] + NAD+ <=> trans-Dodec-2-enoyl-[acp] + NADH + H+ (R04724, EC 1.3.1.9). Catalysed by enoyl-[acyl-carrier protein] reductase / trans-2-enoyl-CoA reductase (NAD+): AA957_06075.
21. Dodecanoyl-[acyl-carrier protein] + Malonyl-[acyl-carrier protein] => 3-Oxotetradecanoyl-[acp]. Dodecanoyl-[acyl-carrier protein] + Malonyl-[acyl-carrier protein] <=> 3-Oxotetradecanoyl-[acp] + CO2 + Acyl-carrier protein (R04726, EC 2.3.1.179, 2.3.1.41). Catalysed by 3-oxoacyl-[acyl-carrier-protein] synthase I: AA957_05045, AA957_11960; 3-oxoacyl-[acyl-carrier-protein] synthase II: AA957_00145, AA957_11975, AA957_21340.
22. 3-Oxotetradecanoyl-[acp] <=> (3R)-3-Hydroxytetradecanoyl-[acyl-carrier protein]. (3R)-3-Hydroxytetradecanoyl-[acyl-carrier protein] + NADP+ <=> 3-Oxotetradecanoyl-[acp] + NADPH + H+ (R04566, EC 1.1.1.100). Catalysed by 3-oxoacyl-[acyl-carrier protein] reductase: AA957_04395, AA957_13200, fabG, AA957_08605, AA957_08610, AA957_21605, AA957_24865.
23. (3R)-3-Hydroxytetradecanoyl-[acyl-carrier protein] <=> trans-Tetradec-2-enoyl-[acp]. (3R)-3-Hydroxytetradecanoyl-[acyl-carrier protein] <=> trans-Tetradec-2-enoyl-[acp] + H2O (R04568, EC 4.2.1.59). Catalysed by 3-hydroxyacyl-[acyl-carrier protein] dehydratase / trans-2-decenoyl-[acyl-carrier protein] isomerase: AA957_05040; 3-hydroxyacyl-[acyl-carrier-protein] dehydratase: AA957_07700.
24. trans-Tetradec-2-enoyl-[acp] <=> Tetradecanoyl-[acp]. Tetradecanoyl-[acp] + NAD+ <=> trans-Tetradec-2-enoyl-[acp] + NADH + H+ (R04966, EC 1.3.1.9). Catalysed by enoyl-[acyl-carrier protein] reductase / trans-2-enoyl-CoA reductase (NAD+): AA957_06075.
25. Tetradecanoyl-[acp] + Malonyl-[acyl-carrier protein] => 3-Oxohexadecanoyl-[acp]. Tetradecanoyl-[acp] + Malonyl-[acyl-carrier protein] <=> 3-Oxohexadecanoyl-[acp] + CO2 + Acyl-carrier protein (R04968, EC 2.3.1.179, 2.3.1.41). Catalysed by 3-oxoacyl-[acyl-carrier-protein] synthase I: AA957_05045, AA957_11960; 3-oxoacyl-[acyl-carrier-protein] synthase II: AA957_00145, AA957_11975, AA957_21340.
26. 3-Oxohexadecanoyl-[acp] <=> (3R)-3-Hydroxypalmitoyl-[acyl-carrier protein]. (3R)-3-Hydroxypalmitoyl-[acyl-carrier protein] + NADP+ <=> 3-Oxohexadecanoyl-[acp] + NADPH + H+ (R04543, EC 1.1.1.100). Catalysed by 3-oxoacyl-[acyl-carrier protein] reductase: AA957_04395, AA957_13200, fabG, AA957_08605, AA957_08610, AA957_21605, AA957_24865.
27. (3R)-3-Hydroxypalmitoyl-[acyl-carrier protein] <=> trans-Hexadec-2-enoyl-[acp]. (3R)-3-Hydroxypalmitoyl-[acyl-carrier protein] <=> trans-Hexadec-2-enoyl-[acp] + H2O (R04544, EC 4.2.1.59). Catalysed by 3-hydroxyacyl-[acyl-carrier protein] dehydratase / trans-2-decenoyl-[acyl-carrier protein] isomerase: AA957_05040; 3-hydroxyacyl-[acyl-carrier-protein] dehydratase: AA957_07700.
28. trans-Hexadec-2-enoyl-[acp] <=> Hexadecanoyl-[acp]. Hexadecanoyl-[acp] + NAD+ <=> trans-Hexadec-2-enoyl-[acp] + NADH + H+ (R04969, EC 1.3.1.9). Catalysed by enoyl-[acyl-carrier protein] reductase / trans-2-enoyl-CoA reductase (NAD+): AA957_06075.

Reaction sequence 2 (genes listed for only part of it):
1. Acetyl-CoA <=> Malonyl-CoA. ATP + Acetyl-CoA + HCO3- <=> ADP + Orthophosphate + Malonyl-CoA (R00742, EC 6.4.1.2). Catalysed by acetyl-CoA carboxylase, biotin carboxylase subunit: AA957_10985; acetyl-CoA carboxylase carboxyl transferase subunit alpha: AA957_07675; acetyl-CoA carboxylase carboxyl transferase subunit beta: AA957_23715; acetyl-CoA carboxylase biotin carboxyl carrier protein: AA957_10980.
2. Malonyl-CoA => Malonyl-[acyl-carrier protein]. Malonyl-CoA + Acyl-carrier protein <=> CoA + Malonyl-[acyl-carrier protein] (R01626, EC 2.3.1.39). Catalysed by [acyl-carrier-protein] S-malonyltransferase: AA957_21325.
3. From the substrate of step 1: Acetyl-CoA => Acetyl-[acyl-carrier protein]. Reaction R01624. No gene is listed for this step.
4. Acetyl-[acyl-carrier protein] + Malonyl-[acyl-carrier protein] => Acetoacetyl-[acp]. Reaction R04355 (AA957_05045, AA957_11960, AA957_00145, AA957_11975, AA957_21340), as in step 1 of reaction sequence 1.
- Alternative to steps 3-4: Acetyl-CoA + Malonyl-[acyl-carrier protein] => Acetoacetyl-[acp]. Acetyl-CoA + Malonyl-[acyl-carrier protein] <=> Acetoacetyl-[acp] + CoA + CO2 (R10707, EC 2.3.1.180). Catalysed by 3-oxoacyl-[acyl-carrier-protein] synthase III: AA957_22570.

Further reactions:
- Hexadecanoic acid => Palmitoyl-CoA. ATP + Hexadecanoic acid + CoA <=> AMP + Palmitoyl-CoA + Diphosphate (R01280, EC 6.2.1.3). Catalysed by long-chain-fatty-acid---CoA ligase: AA957_27485, AA957_20660, AA957_20665, AA957_05005.
- Acyl-[acyl-carrier protein] + Malonyl-[acyl-carrier protein] => 3-Oxoacyl-[acyl-carrier protein]. Acyl-[acyl-carrier protein] + Malonyl-[acyl-carrier protein] <=> 3-Oxoacyl-[acyl-carrier protein] + CO2 + Acyl-carrier protein (R02768, EC 2.3.1.179, 2.3.1.41). Catalysed by 3-oxoacyl-[acyl-carrier-protein] synthase I: AA957_05045, AA957_11960; 3-oxoacyl-[acyl-carrier-protein] synthase II: AA957_00145, AA957_11975, AA957_21340.
- 3-Oxoacyl-[acyl-carrier protein] <=> (3R)-3-Hydroxyacyl-[acyl-carrier protein]. (3R)-3-Hydroxyacyl-[acyl-carrier protein] + NADP+ <=> 3-Oxoacyl-[acyl-carrier protein] + NADPH + H+ (R02767, EC 1.1.1.100). Catalysed by 3-oxoacyl-[acyl-carrier protein] reductase: AA957_04395, AA957_13200, fabG, AA957_08605, AA957_08610, AA957_21605, AA957_24865.
- (3R)-3-Hydroxyacyl-[acyl-carrier protein] <=> trans-2,3-Dehydroacyl-[acyl-carrier protein]. (3R)-3-Hydroxyacyl-[acyl-carrier protein] <=> trans-2,3-Dehydroacyl-[acyl-carrier protein] + H2O (R10208, EC 4.2.1.59). Catalysed by 3-hydroxyacyl-[acyl-carrier protein] dehydratase / trans-2-decenoyl-[acyl-carrier protein] isomerase: AA957_05040; 3-hydroxyacyl-[acyl-carrier-protein] dehydratase: AA957_07700.
- trans-2,3-Dehydroacyl-[acyl-carrier protein] <=> Acyl-[acyl-carrier protein]. Acyl-[acyl-carrier protein] + NAD+ <=> trans-2,3-Dehydroacyl-[acyl-carrier protein] + NADH + H+ (R01403, EC 1.3.1.9). Catalysed by enoyl-[acyl-carrier protein] reductase / trans-2-enoyl-CoA reductase (NAD+): AA957_06075.
- Hexadecanoyl-[acp] + Malonyl-[acyl-carrier protein] => 3-Oxostearoyl-[acp]. Hexadecanoyl-[acp] + Malonyl-[acyl-carrier protein] <=> 3-Oxostearoyl-[acp] + Acyl-carrier protein + CO2 (R07762, EC 2.3.1.179, 2.3.1.41). Catalysed by 3-oxoacyl-[acyl-carrier-protein] synthase I: AA957_05045, AA957_11960; 3-oxoacyl-[acyl-carrier-protein] synthase II: AA957_00145, AA957_11975, AA957_21340.
- 3-Oxostearoyl-[acp] <=> (3R)-3-Hydroxyoctadecanoyl-[acyl-carrier protein]. 3-Oxostearoyl-[acp] + NADPH + H+ <=> (3R)-3-Hydroxyoctadecanoyl-[acyl-carrier protein] + NADP+ (R07763, EC 1.1.1.100). Catalysed by 3-oxoacyl-[acyl-carrier protein] reductase: AA957_04395, AA957_13200, fabG, AA957_08605, AA957_08610, AA957_21605, AA957_24865.
- (3R)-3-Hydroxyoctadecanoyl-[acyl-carrier protein] <=> (2E)-Octadecenoyl-[acp]. (3R)-3-Hydroxyoctadecanoyl-[acyl-carrier protein] <=> (2E)-Octadecenoyl-[acp] + H2O (R07764, EC 2.3.1.-, 4.2.1.-). Catalysed by 3-hydroxyacyl-[acyl-carrier-protein] dehydratase: AA957_07700.
- trans-Dec-2-enoyl-[acp] <=> cis-Dec-3-enoyl-[acp] (R07639, EC 5.3.3.14). Catalysed by 3-hydroxyacyl-[acyl-carrier protein] dehydratase / trans-2-decenoyl-[acyl-carrier protein] isomerase: AA957_05040.
- Long-chain fatty acid => Long-chain acyl-CoA. ATP + Long-chain fatty acid + CoA <=> AMP + Diphosphate + Long-chain acyl-CoA (R00390, EC 6.2.1.3). Catalysed by long-chain-fatty-acid---CoA ligase: AA957_27485, AA957_20660, AA957_20665, AA957_05005.

Other genes on the map:
- AA957_11895: acyl carrier protein [K02078]
- AA957_11900: acyl carrier protein [K02078]
- AA957_21335: acyl carrier protein [K02078]

Name of this pathway: Fatty acid biosynthesis - Pseudomonas trivialis
KEGG pathway ptv00061
Class: Metabolism > Lipid metabolism

Modules complete in this genome:
- beta-Oxidation, acyl-CoA synthesis (M00086)
- Fatty acid biosynthesis, initiation (M00082)
- Fatty acid biosynthesis, elongation (M00083)
